Regulation of seed germination and coleoptile growth under submergence and normal gravity environment

Organism: Oryza minuta
Source: Plant Reactome R-OMI-9826782; GO: gravitropism (GO:0009630)

Inferred computationally, by protein orthology, from the curated rice pathway; names of forms and residue numbers follow that pathway's proteins.

Part of: Gravitropism under normal or artificial gravity environments

Steps (the source gives no order; links and order are inferred where one step's product is used by another):

1. Expression of OSH1
Outputs: MiLcomp128073_c0_seq1
Location: nucleoplasm
Next: step 2

2. Expression of OSJAZ3
Outputs: Homologues of OSJAZ3
Location: nucleoplasm
Activators (+): MiLcomp128073_c0_seq1 | DREB1G (MiLcomp142832_c0_seq2)
Where:
  Homologues of OSJAZ3 = any of OSJAZ3 (MiLcomp133594_c0_seq1), OSJAZ3 (MiLcomp140020_c0_seq2), OSJAZ3 (MiLcomp140020_c0_seq1)

3. Expression of OSMYB2
Outputs: Homologues of OSMYB2
Location: nucleoplasm
Where:
  Homologues of OSMYB2 = any of MiLcomp142475_c0_seq4, MiLcomp142475_c0_seq3

Members (7): MiLcomp128073_c0_seq1, MiLcomp133594_c0_seq1, MiLcomp140020_c0_seq1, MiLcomp140020_c0_seq2, MiLcomp142475_c0_seq3, MiLcomp142475_c0_seq4, MiLcomp142832_c0_seq2